Pathway: Pantothenate and CoA biosynthesis - Denitratisoma oestradiolicum
KEGG pathway doe00770
Organism: Denitratisoma oestradiolicum (Prokaryotes > Bacteria > Betaproteobacteria > Denitratisoma)
Projected from a reference pathway through KEGG orthologs, so not all of it need apply to this organism.
Class: Metabolism > Metabolism of cofactors and vitamins

Pantothenate biosynthesis, valine/L-aspartate => pantothenate (module M00119, complete in this genome)
1. L-Valine <=> 3-Methyl-2-oxobutanoic acid. L-Valine + 2-Oxoglutarate <=> 3-Methyl-2-oxobutanoic acid + L-Glutamate (R01214, EC 2.6.1.42). Catalysed by branched-chain amino acid aminotransferase: ilvE (DENOEST_2911).
2. 3-Methyl-2-oxobutanoic acid => 2-Dehydropantoate. 5,10-Methylenetetrahydrofolate + 3-Methyl-2-oxobutanoic acid + H2O <=> Tetrahydrofolate + 2-Dehydropantoate (R01226, EC 2.1.2.11). Catalysed by 3-methyl-2-oxobutanoate hydroxymethyltransferase: panB (DENOEST_0800).
3. 2-Dehydropantoate <=> (R)-Pantoate. (R)-Pantoate + NADP+ <=> 2-Dehydropantoate + NADPH + H+ (R02472, EC 1.1.1.169). Catalysed by 2-dehydropantoate 2-reductase: DENOEST_1213, DENOEST_1214.
4. New starting compound: L-Aspartate => beta-Alanine. L-Aspartate <=> beta-Alanine + CO2 (R00489, EC 4.1.1.11). Catalysed by aspartate 1-decarboxylase: panD (DENOEST_0798).
5. (R)-Pantoate + beta-Alanine => Pantothenate. ATP + (R)-Pantoate + beta-Alanine <=> AMP + Diphosphate + Pantothenate (R02473, EC 6.3.2.1). Catalysed by pantoate--beta-alanine ligase: panC (DENOEST_0799).

Coenzyme A biosynthesis, pantothenate => CoA (module M00120, complete in this genome)
1. Pantothenate => D-4'-Phosphopantothenate. ATP + Pantothenate <=> ADP + D-4'-Phosphopantothenate (R03018, EC 2.7.1.33). Catalysed by type III pantothenate kinase: coaX (DENOEST_3908).
2. D-4'-Phosphopantothenate => (R)-4'-Phosphopantothenoyl-L-cysteine. CTP + D-4'-Phosphopantothenate + L-Cysteine <=> CMP + Diphosphate + (R)-4'-Phosphopantothenoyl-L-cysteine (R04231, EC 6.3.2.5). Catalysed by phosphopantothenoylcysteine decarboxylase / phosphopantothenate---cysteine ligase: dfp (DENOEST_1022).
3. (R)-4'-Phosphopantothenoyl-L-cysteine => Pantetheine 4'-phosphate. (R)-4'-Phosphopantothenoyl-L-cysteine <=> Pantetheine 4'-phosphate + CO2 (R03269, EC 4.1.1.36). Catalysed by phosphopantothenoylcysteine decarboxylase / phosphopantothenate---cysteine ligase: dfp.
4. Pantetheine 4'-phosphate <=> Dephospho-CoA. ATP + Pantetheine 4'-phosphate <=> Diphosphate + Dephospho-CoA (R03035, EC 2.7.7.3). Catalysed by pantetheine-phosphate adenylyltransferase: coaD (DENOEST_3640).
5. Dephospho-CoA => CoA. ATP + Dephospho-CoA <=> ADP + CoA (R00130, EC 2.7.1.24). Catalysed by dephospho-CoA kinase: coaE (DENOEST_3905).

Further reactions
  CoA + Apo-[acyl-carrier protein] => Acyl-carrier protein + Adenosine 3',5'-bisphosphate. CoA + Apo-[acyl-carrier protein] <=> Adenosine 3',5'-bisphosphate + Acyl-carrier protein (R01625, EC 2.7.8.7). Catalysed by holo-[acyl-carrier protein] synthase: acpS (DENOEST_2189).
  Acyl-carrier protein => Pantetheine 4'-phosphate + Apo-[acyl-carrier protein]. Acyl-carrier protein + H2O <=> Pantetheine 4'-phosphate + Apo-[acyl-carrier protein] (R01623, EC 3.1.4.14). Catalysed by acyl carrier protein phosphodiesterase: DENOEST_2306.
  Pyruvate => (S)-2-Acetolactate. (S)-2-Acetolactate + CO2 <=> 2 Pyruvate (R00226, EC 2.2.1.6). Catalysed by acetolactate synthase I/II/III large subunit: DENOEST_0640, DENOEST_0773, ilvI (DENOEST_1459); acetolactate synthase I/III small subunit: ilvH (DENOEST_1460).
  (S)-2-Acetolactate => (R)-2,3-Dihydroxy-3-methylbutanoate. (R)-2,3-Dihydroxy-3-methylbutanoate + NADP+ <=> (S)-2-Acetolactate + NADPH + H+ (R04439, EC 1.1.1.86). Catalysed by ketol-acid reductoisomerase: ilvC (DENOEST_1461).
  (R)-2,3-Dihydroxy-3-methylbutanoate => 3-Methyl-2-oxobutanoic acid. (R)-2,3-Dihydroxy-3-methylbutanoate <=> 3-Methyl-2-oxobutanoic acid + H2O (R04441, EC 4.2.1.9). Catalysed by dihydroxy-acid dehydratase: ilvD (DENOEST_0314).
  Pantetheine => Pantetheine 4'-phosphate. ATP + Pantetheine <=> ADP + Pantetheine 4'-phosphate (R02971, EC 2.7.1.33). Catalysed by type III pantothenate kinase: coaX.
  N-((R)-Pantothenoyl)-L-cysteine => (R)-4'-Phosphopantothenoyl-L-cysteine. ATP + N-((R)-Pantothenoyl)-L-cysteine <=> ADP + (R)-4'-Phosphopantothenoyl-L-cysteine (R04391, EC 2.7.1.33). Catalysed by type III pantothenate kinase: coaX.

Modules complete in this genome
  Valine/isoleucine biosynthesis, pyruvate => valine / 2-oxobutanoate => isoleucine (M00019)
  Pantothenate biosynthesis, valine/L-aspartate => pantothenate (M00119)
  Coenzyme A biosynthesis, pantothenate => CoA (M00120)
